CDP-diacylglycerol biosynthesis in Atribacter laminatus

Class: Phospholipid metabolism. Proteins placed by automatic annotation (unreviewed entries).

Sub-pathway: CDP-diacylglycerol from sn-glycerol 3-phosphate
Step 3 of 3: phosphatidate cytidylyltransferase (EC 2.7.7.41). Genes: cdsA (RT761_02515, A0A7T1F425)
  a 1,2-diacyl-sn-glycero-3-phosphate + CTP + H(+) = a CDP-1,2-diacyl-sn-glycerol + diphosphate [RHEA:16229]
